CDP-diacylglycerol biosynthesis in Renibacterium salmoninarum ATCC 33209

Class: Phospholipid metabolism. Proteins placed by automatic annotation (unreviewed entries).

Sub-pathway: CDP-diacylglycerol from sn-glycerol 3-phosphate
Step 3 of 3: phosphatidate cytidylyltransferase (EC 2.7.7.41). Genes: RSal33209_0533 (A9WL13)
  a 1,2-diacyl-sn-glycero-3-phosphate + CTP + H(+) = a CDP-1,2-diacyl-sn-glycerol + diphosphate [RHEA:16229]
